A KEGG organism pathway
Organism: Macrosteles quadrilineatus (aster leafhopper) (Eukaryotes > Animals > Insects > other Insecta)
Genes are placed on KEGG's reference pathway by orthology. The organism may not use every step.

Genes:
128993213: histone-lysine N-methyltransferase E(z)-like [K11430; EC 2.1.1.356]
128993334: histone-lysine N-methyltransferase E(z)-like [K11430; EC 2.1.1.356]
128989576: polycomb protein eed-B-like [K11462]
128990491: polycomb protein eed-B-like [K11462]
129002281: polycomb protein suz12-B-like isoform X1 [K11463]
129002659: polycomb protein suz12-B-like [K11463]
128988812: chromatin assembly factor 1 p55 subunit [K10752]
128988846: chromatin assembly factor 1 p55 subunit [K10752]
Pcl (128991797): metal-response element-binding transcription factor 2 [K11485]
128988383: zinc finger protein jing homolog isoform X1 [K17452]
128988466: zinc finger protein jing homolog isoform X1 [K17452]
128993519: ubiquitin carboxyl-terminal hydrolase calypso-like [K08588; EC 3.4.19.12]
128998195: ubiquitin carboxyl-terminal hydrolase BAP1-like [K08588; EC 3.4.19.12]
129005684: ubiquitin carboxyl-terminal hydrolase calypso-like [K08588; EC 3.4.19.12]
128995877: UDP-N-acetylglucosamine--peptide N-acetylglucosaminyltransferase 110 kDa subunit-like isoform X1 [K09667; EC 2.4.1.255]
128995885: UDP-N-acetylglucosamine--peptide N-acetylglucosaminyltransferase 110 kDa subunit-like isoform X1 [K09667; EC 2.4.1.255]
128997768: host cell factor 1-like [K14966]
128997934: host cell factor 1-like [K14966]
129002269: transcriptional repressor protein YY1-like isoform X1 [K09201]
FoxK (129000040): forkhead box protein K1 isoform X1 [K09404]
Sce (129001431): E3 ubiquitin-protein ligase RING1 [K10695; EC 2.3.2.27]
Scm (128992931): polycomb protein Scm [K11461]
Sfmbt (128985454): polycomb protein Sfmbt isoform X1 [K26269]
128989843: aurora kinase C-like [K11479; EC 2.7.11.1]
128998099: aurora kinase C-like [K11479; EC 2.7.11.1]
eff (128991789): ubiquitin-conjugating enzyme E2-17 kDa [K06689; EC 2.3.2.23]
[EC:2.3.2.23]
RYBP (128998216): YY1-associated factor 2 [K11468]
128995285: jmjC domain-containing histone demethylation protein 1-like [K10276; EC 1.14.11.27]
Kdm2 (128998070): jmjC domain-containing histone demethylation protein 1 [K10276; EC 1.14.11.27]
128988999: S-phase kinase-associated protein 1 [K03094]
128989816: S-phase kinase-associated protein 1 [K03094]
128999770: ubiquitin carboxyl-terminal hydrolase 7-like isoform X1 [K11838; EC 3.4.19.12]
128999784: ubiquitin carboxyl-terminal hydrolase 7-like isoform X1 [K11838; EC 3.4.19.12]
l(3)73Ah (128982918): polycomb group RING finger protein 3 [K11488]
128991693: casein kinase II subunit beta [K03115]
128993330: casein kinase II subunit beta [K03115]
wap (128998333): DDB1- and CUL4-associated factor 7 [K11805]
128989718: testis-expressed protein 10-like isoform X1 [K14827]
128989839: testis-expressed protein 10-like [K14827]
128991096: testis-expressed protein 10-like [K14827]
128988348: CREB-binding protein-like isoform X1 [K04498; EC 2.3.1.48]
128988721: CREB-binding protein-like isoform X1 [K04498; EC 2.3.1.48]
128985241: protein max-like isoform X1 [K04453]
l(3)mbt (128993808): lethal(3)malignant brain tumor-like protein 3 isoform X1 [K24387]
128993172: chromobox protein homolog 1-like [K11586]
128998244: chromobox protein homolog 1-like [K11586]
wds (128992461): protein will die slowly [K14963]
HDAC1 (129002094): histone deacetylase HDAC1 [K06067; EC 3.5.1.98]

The pathway described above: Polycomb repressive complex - Macrosteles quadrilineatus (aster leafhopper)
KEGG pathway mqu03083
Class: Genetic Information Processing > Chromosome
